MapMan bin: RNA processing > pre-mRNA splicing > U2-type-intron-specific major spliceosome
Species: Populus trichocarpa
Database: MapMan bin assignment (PLAZA 5.0)
Identifier: 16.2.1
Parent bin: RNA processing > pre-mRNA splicing
Child terms with annotated genes: RNA processing > pre-mRNA splicing > U2-type-intron-specific major spliceosome > U1 small nuclear ribonucleoprotein particle (snRNP) (20); RNA processing > pre-mRNA splicing > U2-type-intron-specific major spliceosome > U2 small nuclear ribonucleoprotein particle (snRNP) (44); RNA processing > pre-mRNA splicing > U2-type-intron-specific major spliceosome > U4/U6 small nuclear ribonucleoprotein particle (snRNP) (8); RNA processing > pre-mRNA splicing > U2-type-intron-specific major spliceosome > U5 small nuclear ribonucleoprotein particle (snRNP) (6); RNA processing > pre-mRNA splicing > U2-type-intron-specific major spliceosome > U4/U6 U5 small nuclear ribonucleoprotein particle (snRNP) (6)

RNA processing > pre-mRNA splicing > U2-type-intron-specific major spliceosome > U1 small nuclear ribonucleoprotein particle (snRNP) (20):
LOC7479200 LOC18094007 LOC7473166 LOC7481593 LOC18101545 LOC7458051 LOC7459230 LOC7478754 LOC18109788 LOC18099289 LOC7455695 LOC7461490 LOC7459056 LOC7478673 LOC7453797 LOC18096745 LOC7495243 LOC7488856 LOC18104226 LOC7475730

RNA processing > pre-mRNA splicing > U2-type-intron-specific major spliceosome > U2 small nuclear ribonucleoprotein particle (snRNP) (44):
LOC112325212, LOC127903864, LOC18094025, LOC18097994, LOC18098370, LOC18099301, LOC18100077, LOC18100124, LOC18103001, LOC18104685, LOC18106260, LOC18109761, LOC7453827, LOC7454882, LOC7456807, LOC7457908, LOC7458613, LOC7461262, LOC7461689, LOC7462542, LOC7463792, LOC7463876, LOC7465430, LOC7465495, LOC7467542,
LOC7467944, LOC7473154, LOC7473156, LOC7474543, LOC7475011, LOC7475012, LOC7475394, LOC7477768, LOC7485563, LOC7486391, LOC7487570, LOC7489161, LOC7489328, LOC7489842, LOC7490813, LOC7494732, LOC7496780, Potri.005G125300, Potri.008G028300

RNA processing > pre-mRNA splicing > U2-type-intron-specific major spliceosome > U4/U6 small nuclear ribonucleoprotein particle (snRNP) (8):
- LOC18104497 (uncharacterized LOC18104497)
- LOC18108997 (protein RDM16)
- LOC7457417 (U4/U6 small nuclear ribonucleoprotein Prp31 homolog)
- LOC7467445 (uncharacterized LOC7467445)
- LOC7485927 (H/ACA ribonucleoprotein complex subunit 2-like protein)
- LOC7489610 (protein RDM16)
- LOC7492800 (U4/U6 small nuclear ribonucleoprotein Prp31 homolog)
- LOC7496110 (U4/U6 small nuclear ribonucleoprotein PRP4-like protein)

RNA processing > pre-mRNA splicing > U2-type-intron-specific major spliceosome > U5 small nuclear ribonucleoprotein particle (snRNP) (6):
LOC7456307, LOC7494417, LOC7455653, LOC7489480, LOC18096703, LOC7498106

RNA processing > pre-mRNA splicing > U2-type-intron-specific major spliceosome > U4/U6 U5 small nuclear ribonucleoprotein particle (snRNP) (6):
LOC18108997, LOC7455836, LOC7463667, LOC7478910, LOC7488960, LOC7489610
